# Methane metabolism - Pseudomonas vanderleydeniana
KEGG pathway pvw00680
Organism: Pseudomonas vanderleydeniana (Prokaryotes > Bacteria > other Gammaproteobacteria > Pseudomonas)
Projected from a reference pathway through KEGG orthologs, so not all of it need apply to this organism.
Class: Metabolism > Energy metabolism

Serine biosynthesis, glycerate-3P => serine (module M00020, complete in this genome)
1) 3-Phospho-D-glycerate => 3-Phosphonooxypyruvate. 3-Phospho-D-glycerate + NAD+ <=> 3-Phosphonooxypyruvate + NADH + H+ (R01513, EC 1.1.1.95). Catalysed by D-3-phosphoglycerate dehydrogenase / 2-oxoglutarate reductase: serA (HU752_031035).
2) 3-Phosphonooxypyruvate => O-Phospho-L-serine. O-Phospho-L-serine + 2-Oxoglutarate <=> 3-Phosphonooxypyruvate + L-Glutamate (R04173, EC 2.6.1.52). Catalysed by phosphoserine aminotransferase: serC (HU752_009745).
3) O-Phospho-L-serine => L-Serine. O-Phospho-L-serine + H2O <=> L-Serine + Orthophosphate (R00582, EC 3.1.3.3). Catalysed by phosphoserine phosphatase: serB (HU752_003540).

Formaldehyde assimilation, serine pathway (module M00346, partly present)
1) Glycine => L-Serine. 5,10-Methylenetetrahydrofolate + Glycine + H2O <=> Tetrahydrofolate + L-Serine (R00945, EC 2.1.2.1). Catalysed by glycine hydroxymethyltransferase: HU752_005070, HU752_030105.
2) L-Serine => Hydroxypyruvate. Reaction R00588. No gene is listed for this step.
3) Hydroxypyruvate => D-Glycerate. D-Glycerate + NAD+ <=> Hydroxypyruvate + NADH + H+ (R01388, EC 1.1.1.29). Catalysed by glycerate dehydrogenase: HU752_005675.
4) D-Glycerate => 2-Phospho-D-glycerate. D-Glycerate + ATP <=> 2-Phospho-D-glycerate + ADP (R08572, EC 2.7.1.165). Catalysed by glycerate 2-kinase: HU752_009390.
5) 2-Phospho-D-glycerate <=> Phosphoenolpyruvate. 2-Phospho-D-glycerate <=> Phosphoenolpyruvate + H2O (R00658, EC 4.2.1.11). Catalysed by enolase 1/2/3: eno (HU752_007020).
6) Phosphoenolpyruvate => Oxaloacetate. Orthophosphate + Oxaloacetate <=> H2O + Phosphoenolpyruvate + CO2 (R00345, EC 4.1.1.31). Catalysed by phosphoenolpyruvate carboxylase: ppc (HU752_006775).
7) Oxaloacetate => (S)-Malate. Reaction R00342. No gene is listed for this step.
8) (S)-Malate => L-Malyl-CoA. Reaction R01256. No gene is listed for this step.
9) L-Malyl-CoA => Glyoxylate. Reaction R00473. No gene is listed for this step.
10) Glyoxylate => Glycine. Reaction R00588. No gene is listed for this step.

Formaldehyde assimilation, xylulose monophosphate pathway (module M00344, partly present)
1) Formaldehyde => Glycerone. Reaction R01440. No gene is listed for this step.
2) Glycerone => Glycerone phosphate. Reaction R01011. No gene is listed for this step.
3) Glycerone phosphate <=> D-Fructose 1,6-bisphosphate. D-Fructose 1,6-bisphosphate <=> Glycerone phosphate + D-Glyceraldehyde 3-phosphate (R01068, EC 4.1.2.13). Catalysed by fructose-bisphosphate aldolase, class II: fba (HU752_030440).
4) D-Fructose 1,6-bisphosphate => D-Fructose 6-phosphate. D-Fructose 1,6-bisphosphate + H2O <=> D-Fructose 6-phosphate + Orthophosphate (R00762, EC 3.1.3.11). Catalysed by fructose-1,6-bisphosphatase I: HU752_002770.

Further reactions
- Acetyl phosphate <=> Acetyl-CoA. Acetyl-CoA + Orthophosphate <=> CoA + Acetyl phosphate (R00230, EC 2.3.1.8). Catalysed by phosphate acetyltransferase: pta (HU752_027815).
- Acetate <=> Acetyl-CoA. ATP + Acetate + CoA <=> AMP + Diphosphate + Acetyl-CoA (R00235, EC 6.2.1.1). Catalysed by acetyl-CoA synthetase: HU752_014230, acs (HU752_026120), acs (HU752_028620).
- L-Serine => 5,10-Methylenetetrahydromethanopterin. L-Serine + 5,6,7,8-Tetrahydromethanopterin <=> 5,10-Methylenetetrahydromethanopterin + Glycine + H2O (R09099, EC 2.1.2.1). Catalysed by glycine hydroxymethyltransferase: HU752_005070, HU752_030105.
- 2-Phospho-D-glycerate <=> 3-Phospho-D-glycerate (R01518, EC 5.4.2.12). Catalysed by 2,3-bisphosphoglycerate-independent phosphoglycerate mutase: gpmI (HU752_002680).
- Formate => CO2. Formate + NAD+ <=> H+ + CO2 + NADH (R00519, EC 1.17.1.9). Catalysed by formate dehydrogenase major subunit: fdhF (HU752_006205), fdnG (HU752_029180); formate dehydrogenase iron-sulfur subunit: HU752_006210, fdxH (HU752_029175); formate dehydrogenase subunit delta: HU752_006200; formate dehydrogenase subunit gamma: HU752_006215, HU752_029170.
- Pyruvate => Phosphoenolpyruvate. ATP + Pyruvate + H2O <=> AMP + Phosphoenolpyruvate + Orthophosphate (R00199, EC 2.7.9.2). Catalysed by pyruvate, water dikinase: ppsA (HU752_024910).
- Methylamine => Formaldehyde. Methylamine + H2O + 2 Amicyanin <=> Formaldehyde + Ammonia + 2 Reduced amicyanin + 2 H+ (R00606, EC 1.4.9.1). Catalysed by quinohemoprotein amine dehydrogenase: peaA (HU752_028865).
- Formaldehyde => Formate. Formaldehyde + NAD+ + H2O <=> Formate + NADH + H+ (R00604, EC 1.2.1.46). Catalysed by glutathione-independent formaldehyde dehydrogenase: fdhA (HU752_030075).
- S-(Hydroxymethyl)glutathione => S-Formylglutathione. S-(Hydroxymethyl)glutathione + NAD+ <=> S-Formylglutathione + NADH + H+ (R06983, EC 1.1.1.284). Catalysed by S-(hydroxymethyl)glutathione dehydrogenase / alcohol dehydrogenase: HU752_007040.
- S-Formylglutathione => Formate. S-Formylglutathione + H2O <=> Formate + Glutathione (R00527, EC 3.1.2.12). Catalysed by S-formylglutathione hydrolase: fghA (HU752_007045).
- Methylamine => N-Methyl-L-glutamate. Methylamine + L-Glutamate <=> Ammonia + N-Methyl-L-glutamate (R01586, EC 2.1.1.21). Catalysed by methylamine---glutamate N-methyltransferase subunit A: HU752_021850; methylamine---glutamate N-methyltransferase subunit B: HU752_021845; methylamine---glutamate N-methyltransferase subunit C: HU752_021840.

Modules complete in this genome
- Serine biosynthesis, glycerate-3P => serine (M00020)
